Pyridoxine 5'-phosphate biosynthesis in Adhaeretor mobilis

Class: Cofactor biosynthesis. Proteins placed by automatic annotation (unreviewed entries).

Sub-pathway: pyridoxine 5'-phosphate from D-erythrose 4-phosphate
Step 3 of 5: phosphoserine transaminase (EC 2.6.1.52). Genes: serC (HG15A2_35480, A0A517MZA3)
  O-phospho-L-serine + 2-oxoglutarate = 3-phosphooxypyruvate + L-glutamate [RHEA:14329]
  4-(phosphooxy)-L-threonine + 2-oxoglutarate = (R)-3-hydroxy-2-oxo-4-phosphooxybutanoate + L-glutamate [RHEA:16573]
Step 5 of 5: pyridoxine 5'-phosphate synthase (EC 2.6.99.2). Genes: pdxJ (HG15A2_24470, A0A517MW92)
  3-amino-2-oxopropyl phosphate + 1-deoxy-D-xylulose 5-phosphate = pyridoxine 5'-phosphate + phosphate + 2 H2O + H(+) [RHEA:15265]
